Protein lipoylation via endogenous pathway in Mucilaginibacter celer

Class: Protein modification. Proteins placed by automatic annotation (unreviewed entries).

Sub-pathway: protein N(6)-(lipoyl)lysine from octanoyl-[acyl-carrier-protein]
Step 1 of 2: lipoyl(octanoyl) transferase (EC 2.3.1.181). Genes: lipB (HYN43_019910, A0A494VVE6)
  octanoyl-[ACP] + L-lysyl-[protein] = N(6)-octanoyl-L-lysyl-[protein] + holo-[ACP] + H(+) [RHEA:17665]
Step 2 of 2: lipoyl synthase (EC 2.8.1.8). Genes: lipA (HYN43_021245, A0A494W2Y3)
  [[Fe-S] cluster scaffold protein carrying a second [4Fe-4S](2+) cluster] + N(6)-octanoyl-L-lysyl-[protein] + 2 oxidized [2Fe-2S]-[ferredoxin] + 2 S-adenosyl-L-methionine + 4 H(+) = [[Fe-S] cluster scaffold protein] + N(6)-[(R)-dihydrolipoyl]-L-lysyl-[protein] + 4 Fe(3+) + 2 hydrogen sulfide + 2 5'-deoxyadenosine + 2 L-methionine + 2 reduced [2Fe-2S]-[ferredoxin] [RHEA:16585]
